# Exopolysaccharide biosynthesis - Gymnodinialimonas sp. 57CJ19
KEGG pathway gyj00543
Organism: Gymnodinialimonas sp. 57CJ19 (Prokaryotes > Bacteria > Alphaproteobacteria > Gymnodinialimonas)
Genes are placed on KEGG's reference pathway by orthology. The organism may not use every step.
Class: Metabolism > Glycan biosynthesis and metabolism

Extracellular polysaccharides or exopolysaccharides (EPS) are diverse macromolecules synthesized by microorganisms and secreted into the surrounding environment. Major parts of biofilms for bacterial communities are formed by exopolysaccharides, such as colonic acid, alginate, Psl polysaccharide, poly-N-acetyl-glucosamine and vibrio polysaccharide. Other examples of EPSs include amylovoran and stewartan in plant-pathogenic bacteria, as well as industrially used xanthan.

Genes
  cysE (AADW23_11140): (GenBank) serine O-acetyltransferase [K00640; EC 2.3.1.30]
  AADW23_13600: polysaccharide pyruvyl transferase family protein [K13665]
